Organism: Beta vulgaris subsp. vulgaris
Source: MapMan bin assignment (MapMan store resource 534)

Component TRAPPC8/TRS85 (1):
bv5_109810_yqog

Component TRAPPC11 (1):
bv6_136130_ciem

Component TRAPPC12 (1):
bv6_135510_gpuw

MapMan bin: Vesicle trafficking > multi-pathway trafficking regulation > vesicle tethering > TRAPP-III-complex-specific components
Identifier: 22.5.2.7
Parent bin: Vesicle trafficking > multi-pathway trafficking regulation > vesicle tethering
Child terms with annotated genes: Vesicle trafficking > multi-pathway trafficking regulation > vesicle tethering > TRAPP-III-complex-specific components > component TRAPPC8/TRS85 (1); Vesicle trafficking > multi-pathway trafficking regulation > vesicle tethering > TRAPP-III-complex-specific components > component TRAPPC11 (1); Vesicle trafficking > multi-pathway trafficking regulation > vesicle tethering > TRAPP-III-complex-specific components > component TRAPPC12 (1)
